A KEGG organism pathway
Organism: Terasakiella halodenitrificans LRMN1-isolate (Prokaryotes > Bacteria > Alphaproteobacteria > Rhodospirillales)
Derived from the reference map by orthology, which does not show that the pathway is active here.
Only part of this genome's gene assignments is listed here.

## Genes
* rpoN (ACNI26_15010): RNA polymerase sigma-54 factor [K03092]
* ACNI26_14625: response regulator [K03413]

The pathway described above: Two-component system - Terasakiella halodenitrificans LRMN1-isolate
KEGG pathway thaf02020
Class: Environmental Information Processing > Signal transduction
